EMBL GEMs Pseudoalteromonas piscicida DE2 B: Arginine and proline metabolism
Organism: Pseudoalteromonas piscicida DE2 B
36 reactions and 41 genes.
The model file names no subsystems; reactions are grouped by the subsystem or pathway that their identifiers have in BiGG, VMH, KEGG or MetaCyc, so a group may be only a fragment of its pathway.

reaction | equation | compartment | EC | gene rule | PMID
ACGK: Acetylglutamate kinase | N-Acetyl-L-glutamate + ATP => N-Acetyl-L-glutamyl 5-phosphate + ADP | cytosol | 2.7.2.8 | WP_088531882.1 | -
AGPR: N-acetyl-g-glutamyl-phosphate reductase | N-Acetyl-L-glutamate 5-semialdehyde + Nicotinamide adenine dinucleotide phosphate + Phosphate <=> N-Acetyl-L-glutamyl 5-phosphate + H+ + Nicotinamide adenine dinucleotide phosphate - reduced | cytosol | 1.2.1.38 | WP_045988769.1 | -
ADMDC: Adenosylmethionine decarboxylase | S-Adenosyl-L-methionine + H+ => S-Adenosylmethioninamine + CO2 | cytosol | 4.1.1.50 | WP_088531747.1 | -
SPMS: Spermidine synthase | S-Adenosylmethioninamine + Putrescine => 5-Methylthioadenosine + H+ + Spermidine | cytosol | 2.5.1.16 | WP_088529972.1 or WP_088532035.1 | -
MTAN: Methylthioadenosine nucleosidase | 5-Methylthioadenosine + H2O => 5-Methylthio-D-ribose + Adenine | cytosol | 3.2.2.9 | WP_017217969.1 | -
MTRK: 5-methylthioribose kinase | 5-Methylthio-D-ribose + ATP => ADP + H+ + 5-Methylthio-5-deoxy-D-ribose 1-phosphate | cytosol | 2.7.1.100 | WP_088532054.1 | -
MTRI: 5-methylthioribose-1-phosphate isomerase | 5-Methylthio-5-deoxy-D-ribose 1-phosphate <=> 5-Methylthio-5-deoxy-D-ribulose 1-phosphate | cytosol | 5.3.1.23 | WP_088532053.1 | -
MDRPD: 5-Methylthio-5-deoxy-D-ribulose 1-phosphate dehydratase | 5-Methylthio-5-deoxy-D-ribulose 1-phosphate => H2O + 2,3-diketo-5-methylthio-1-phosphopentane | cytosol | 4.2.1.109 | WP_088532046.1 | -
DKMPPD: 2,3-diketo-5-methylthio-1-phosphopentane degradation reaction | H2O + O2 + 2,3-diketo-5-methylthio-1-phosphopentane => Formate + 2 H+ + Phosphate + 2-keto-4-methylthiobutyrate | cytosol | - | - | -
UNK3: 2-keto-4-methylthiobutyrate transamination | L-Glutamate + 2-keto-4-methylthiobutyrate => 2-Oxoglutarate + L-Methionine | cytosol | 2.6.1.5, 2.6.1.57 | - | -
ACOTA: Acetylornithine transaminase | N2-Acetyl-L-ornithine + 2-Oxoglutarate <=> N-Acetyl-L-glutamate 5-semialdehyde + L-Glutamate | cytosol | 2.6.1.11 | WP_088531752.1 or WP_088532557.1 | -
GLU5K: Glutamate 5-kinase | ATP + L-Glutamate => ADP + L-Glutamate 5-phosphate | cytosol | 2.7.2.11 | WP_088531463.1 or WP_088531811.1 | -
G5SD: Glutamate-5-semialdehyde dehydrogenase | L-Glutamate 5-phosphate + H+ + Nicotinamide adenine dinucleotide phosphate - reduced => L-Glutamate 5-semialdehyde + Nicotinamide adenine dinucleotide phosphate + Phosphate | cytosol | 1.2.1.41 | WP_088531810.1 | -
G5SADs: L-glutamate 5-semialdehyde dehydratase (spontaneous) | L-Glutamate 5-semialdehyde => 1-Pyrroline-5-carboxylate + H+ + H2O | cytosol | - | none (spontaneous) | -
P5CD: 1-pyrroline-5-carboxylate dehydrogenase | 1-Pyrroline-5-carboxylate + 2 H2O + Nicotinamide adenine dinucleotide => L-Glutamate + H+ + Nicotinamide adenine dinucleotide - reduced | cytosol | 1.5.1.12 | WP_088529979.1 | -
P5CR: Pyrroline-5-carboxylate reductase | 1-Pyrroline-5-carboxylate + 2 H+ + Nicotinamide adenine dinucleotide phosphate - reduced => Nicotinamide adenine dinucleotide phosphate + L-Proline | cytosol | 1.5.1.2 | WP_088531492.1 | -
PROD2: Proline dehydrogenase | Flavin adenine dinucleotide oxidized + L-Proline => 1-Pyrroline-5-carboxylate + Flavin adenine dinucleotide reduced + H+ | cytosol | 1.5.99.8 | WP_088529979.1 | -
SOTA: Succinylornithine transaminase | 2-Oxoglutarate + N2-Succinyl-L-ornithine => L-Glutamate + N2-Succinyl-L-glutamate 5-semialdehyde | cytosol | 2.6.1.81 | WP_088530802.1 or WP_088531752.1 or WP_088532557.1 | -
SGSAD: Succinylglutamic semialdehyde dehydrogenase | H2O + Nicotinamide adenine dinucleotide + N2-Succinyl-L-glutamate 5-semialdehyde => 2 H+ + Nicotinamide adenine dinucleotide - reduced + N2-Succinyl-L-glutamate | cytosol | 1.2.1.71 | WP_088531750.1 | -
SGDS: Succinylglutamate desuccinylase | H2O + N2-Succinyl-L-glutamate => L-Glutamate + Succinate | cytosol | 3.5.1.96 | - | -
GSPMDS: Glutathionylspermidine synthetase | ATP + Reduced glutathione + Spermidine => ADP + Glutathionylspermidine + H+ + Phosphate | cytosol | 6.3.1.8, 6.3.1.9 | WP_088531206.1 | -
GSPMDA: Glutathionylspermidine amidase | Glutathionylspermidine + H2O => Reduced glutathione + Spermidine | cytosol | 3.5.1.-, 3.5.1.78 | WP_088531206.1 | -
AMPTASEPG: Aminopeptidase (pro-gly) | H2O + L-Prolinylglycine => Glycine + L-Proline | cytosol | - | WP_088529735.1 or WP_088530535.1 or WP_088531504.1 or WP_088532405.1 | -
ARGDCpp: Arginine decarboxylase | L-Arginine + H+ => Agmatine + CO2 | periplasm | 4.1.1.19 | WP_088530818.1 | -
CBPS: Carbamoyl-phosphate synthase (glutamine-hydrolysing) | 2 ATP + L-Glutamine + H2O + Bicarbonate => 2 ADP + Carbamoyl phosphate + L-Glutamate + 2 H+ + Phosphate | cytosol | 6.3.5.5 | PPIS_RS10415 or carA or WP_088530880.1 or (carA and WP_088530880.1) | -
OCBT: Ornithine carbamoyltransferase | Carbamoyl phosphate + Ornithine <=> L-Citrulline + H+ + Phosphate | cytosol | 2.1.3.3 | WP_088531881.1 | -
ARGSS: Argininosuccinate synthase | L-Aspartate + ATP + L-Citrulline => AMP + N(omega)-(L-Arginino)succinate + H+ + Diphosphate | cytosol | 6.3.4.5 | WP_017218422.1 or WP_088531880.1 | -
ARGSL: Argininosuccinate lyase | N(omega)-(L-Arginino)succinate <=> L-Arginine + Fumarate | cytosol | 4.3.2.1 | WP_017218422.1 | -
ARGDC: Arginine decarboxylase | L-Arginine + H+ => Agmatine + CO2 | cytosol | 4.1.1.19 | WP_017217967.1 or WP_088530818.1 or WP_088532034.1 | -
AGMT: Agmatinase | Agmatine + H2O => Putrescine + Urea | cytosol | 3.5.3.11 | WP_088530819.1 or WP_088532496.1 | -
AST: Arginine succinyltransferase | L-Arginine + Succinyl-CoA => Coenzyme A + H+ + N2-Succinyl-L-arginine | cytosol | 2.3.1.109 | WP_088531751.1 | -
SADH: Succinylarginine dihydrolase | 2 H+ + 2 H2O + N2-Succinyl-L-arginine => CO2 + 2 Ammonium + N2-Succinyl-L-ornithine | cytosol | 3.5.3.23 | WP_088530802.1 or WP_088531752.1 or WP_088532167.1 | -
ORNCD: Ornithine cyclodeaminase | Ornithine => Ammonium + L-Proline | cytosol | 4.3.1.12 | WP_088530279.1 or WP_088530747.1 | -
ORNDC: Ornithine Decarboxylase | H+ + Ornithine => CO2 + Putrescine | cytosol | 4.1.1.17 | WP_017217967.1 | -
SSALx: Succinate-semialdehyde dehydrogenase (NAD) | H2O + Nicotinamide adenine dinucleotide + Succinic semialdehyde => 2 H+ + Nicotinamide adenine dinucleotide - reduced + Succinate | cytosol | 1.2.1.24 | WP_088530636.1 or WP_088531796.1 | -
SSALy: Succinate-semialdehyde dehydrogenase (NADP) | H2O + Nicotinamide adenine dinucleotide phosphate + Succinic semialdehyde => 2 H+ + Nicotinamide adenine dinucleotide phosphate - reduced + Succinate | cytosol | 1.2.1.79 | WP_088530565.1 or WP_088530636.1 or WP_088531796.1 | -